Tetrahydrofolate biosynthesis in Meinhardsimonia xiamenensis

Class: Cofactor biosynthesis. Proteins placed by automatic annotation (unreviewed entries).

Sub-pathway: 7,8-dihydrofolate from 2-amino-4-hydroxy-6-hydroxymethyl-7,8-dihydropteridine diphosphate and 4-aminobenzoate
Step 1 of 2: dihydropteroate synthase (EC 2.5.1.15). Genes: SAMN05216257_103306 (A0A1G9D0S3)
  (7,8-dihydropterin-6-yl)methyl diphosphate + 4-aminobenzoate = 7,8-dihydropteroate + diphosphate [RHEA:19949]
Step 2 of 2: tetrahydrofolate synthase (EC 6.3.2.17); dihydrofolate synthase (EC 6.3.2.12). Genes: SAMN05216257_10170 (A0A1G8XUT0)
  (6S)-5,6,7,8-tetrahydrofolyl-(gamma-L-Glu)(n) + L-glutamate + ATP = (6S)-5,6,7,8-tetrahydrofolyl-(gamma-L-Glu)(n+1) + ADP + phosphate + H(+) [RHEA:10580]
  7,8-dihydropteroate + L-glutamate + ATP = 7,8-dihydrofolate + ADP + phosphate + H(+) [RHEA:23584]
  10-formyltetrahydrofolyl-(gamma-L-Glu)(n) + L-glutamate + ATP = 10-formyltetrahydrofolyl-(gamma-L-Glu)(n+1) + ADP + phosphate + H(+) [RHEA:51904]
  (6R)-5,10-methylenetetrahydrofolyl-(gamma-L-Glu)(n) + L-glutamate + ATP = (6R)-5,10-methylenetetrahydrofolyl-(gamma-L-Glu)(n+1) + ADP + phosphate + H(+) [RHEA:51912]

Not placed at a step:
Other members. Genes: SAMN05216257_101300 (A0A1G8YFE2)
